LPS core biosynthesis in Lutibacter maritimus

Class: Bacterial outer membrane biogenesis. Proteins placed by automatic annotation (unreviewed entries).

Member: lipid IVA 3-deoxy-D-manno-octulosonic acid transferase (EC 2.4.99.12). Genes: SAMN04488006_2448 (A0A1I6RH71)
  lipid IVA (E. coli) + CMP-3-deoxy-beta-D-manno-octulosonate = alpha-Kdo-(2->6)-lipid IVA (E. coli) + CMP + H(+) [RHEA:28066]
